FAD biosynthesis in Terriglobus roseus

Class: Cofactor biosynthesis. Proteins placed by automatic annotation (unreviewed entries).

Sub-pathway: FAD from FMN
Step 1 of 1: FAD synthase (EC 2.7.7.2); riboflavin kinase (EC 2.7.1.26). Genes: SAMN05444167_2669 (A0A1G7M276)
  FMN + ATP + H(+) = FAD + diphosphate [RHEA:17237]
  riboflavin + ATP = FMN + ADP + H(+) [RHEA:14357]
